One subsystem of Gemmobacter-aquarius (paromita98/RECONSTRUCTION-OF-GENOME-SCALE-METABOLIC-MODEL), a genome-scale metabolic model of Paragemmobacter aquarius: 4 reactions and 1 gene.

reaction | equation | compartment | EC | gene rule | PMID
L-proline:NAD+ 2-oxidoreductase | 2 H+ + NADH + 1-Pyrroline-2-carboxylate → NAD + L-Proline | cytosol | 1.5.1.49, 1.5.1.1 | NZ_CP028919_1_230575_229589 | -
L-proline:NADP+ 2-oxidoreductase | 2 H+ + NADPH + 1-Pyrroline-2-carboxylate → NADP + L-Proline | cytosol | 1.5.1.49, 1.5.1.1 | NZ_CP028919_1_230575_229589 | -
L-Pipecolate:NAD+ 2-oxidoreductase | NAD + L-Pipecolate → 2 H+ + NADH + delta1-Piperideine-2-carboxylate | cytosol | 1.5.1.49, 1.5.1.1 | NZ_CP028919_1_230575_229589 | -
L-Pipecolate:NADP+ 2-oxidoreductase | NADP + L-Pipecolate → 2 H+ + NADPH + delta1-Piperideine-2-carboxylate | cytosol | 1.5.1.49, 1.5.1.1 | NZ_CP028919_1_230575_229589 | -

Subsystem: N-hydroxy-L-pipecolate biosynthesis